Citrate cycle (TCA cycle) - Zymomonas mobilis subsp. mobilis CP4 = NRRL B-14023
KEGG pathway zmc00020
Organism: Zymomonas mobilis subsp. mobilis CP4 = NRRL B-14023 (Prokaryotes > Bacteria > Alphaproteobacteria > Zymomonas)
Genes are placed on KEGG's reference pathway by orthology. The organism may not use every step.
Class: Metabolism > Carbohydrate metabolism

The citrate cycle (TCA cycle, Krebs cycle) is an important aerobic pathway for the final steps of the oxidation of carbohydrates and fatty acids. The cycle starts with acetyl-CoA, the activated form of acetate, derived from glycolysis and pyruvate oxidation for carbohydrates and from beta oxidation of fatty acids. The two-carbon acetyl group in acetyl-CoA is transferred to the four-carbon compound of oxaloacetate to form the six-carbon compound of citrate. In a series of reactions two carbons in citrate are oxidized to CO2 and the reaction pathway supplies NADH for use in the oxidative phosphorylation and other metabolic processes. The pathway also supplies important precursor metabolites including 2-oxoglutarate. At the end of the cycle the remaining four-carbon part is transformed back to oxaloacetate. According to the genome sequence data, many organisms seem to lack genes for the full cycle, but contain genes for specific segments.

Citrate cycle, first carbon oxidation, oxaloacetate => 2-oxoglutarate (module M00010, complete in this genome):
1) Oxaloacetate + Acetyl-CoA <=> Citrate. Citrate + CoA <=> Acetyl-CoA + H2O + Oxaloacetate (R00351, EC 2.3.3.1). Catalysed by citrate synthase: aarA (A265_01233).
2) Citrate <=> Isocitrate. Citrate <=> cis-Aconitate + H2O (R01325, EC 4.2.1.3). Catalysed by aconitate hydratase A / 2-methylisocitrate dehydratase: citB (A265_00727). Then: Isocitrate <=> cis-Aconitate + H2O (R01900, EC 4.2.1.3). Catalysed by aconitate hydratase A / 2-methylisocitrate dehydratase: citB. Alternatively: Citrate <=> Isocitrate (R01324, EC 4.2.1.3). Catalysed by aconitate hydratase A / 2-methylisocitrate dehydratase: citB.
3) Isocitrate => 2-Oxoglutarate. Isocitrate + NADP+ <=> Oxalosuccinate + NADPH + H+ (R01899, EC 1.1.1.42). Catalysed by isocitrate dehydrogenase: icd (A265_00726). Then: Oxalosuccinate <=> 2-Oxoglutarate + CO2 (R00268, EC 1.1.1.42). Catalysed by isocitrate dehydrogenase: icd. Alternatively: Isocitrate + NADP+ <=> 2-Oxoglutarate + CO2 + NADPH + H+ (R00267, EC 1.1.1.42). Catalysed by isocitrate dehydrogenase: icd.

Pyruvate oxidation, pyruvate => acetyl-CoA (module M00307, complete in this genome):
1) Pyruvate + Thiamin diphosphate => 2-(alpha-Hydroxyethyl)thiamine diphosphate. Pyruvate + Thiamin diphosphate <=> 2-(alpha-Hydroxyethyl)thiamine diphosphate + CO2 (R00014, EC 1.2.4.1). Catalysed by pyruvate dehydrogenase E1 component subunit alpha: acoA (A265_01551); pyruvate dehydrogenase E1 component subunit beta: bfmBAB (A265_01552).
2) 2-(alpha-Hydroxyethyl)thiamine diphosphate + Enzyme N6-(lipoyl)lysine <=> [Dihydrolipoyllysine-residue acetyltransferase] S-acetyldihydrolipoyllysine + Thiamin diphosphate (R03270, EC 1.2.4.1). Catalysed by pyruvate dehydrogenase E1 component subunit alpha: acoA; pyruvate dehydrogenase E1 component subunit beta: bfmBAB.
3) [Dihydrolipoyllysine-residue acetyltransferase] S-acetyldihydrolipoyllysine <=> Acetyl-CoA + Enzyme N6-(dihydrolipoyl)lysine. Acetyl-CoA + Enzyme N6-(dihydrolipoyl)lysine <=> CoA + [Dihydrolipoyllysine-residue acetyltransferase] S-acetyldihydrolipoyllysine (R02569, EC 2.3.1.12). Catalysed by pyruvate dehydrogenase E2 component (dihydrolipoyllysine-residue acetyltransferase): pdhC (A265_00763).
Alternative to steps 1-3: Pyruvate => Acetyl-CoA. Pyruvate + CoA + NAD+ <=> Acetyl-CoA + CO2 + NADH + H+ (R00209, EC 1.2.1.104). Catalysed by pyruvate dehydrogenase E1 component subunit alpha: acoA; pyruvate dehydrogenase E1 component subunit beta: bfmBAB; dihydrolipoyl dehydrogenase: lpd (A265_00761); pyruvate dehydrogenase E2 component (dihydrolipoyllysine-residue acetyltransferase): pdhC.
4) Enzyme N6-(dihydrolipoyl)lysine <=> Enzyme N6-(lipoyl)lysine. Enzyme N6-(dihydrolipoyl)lysine + NAD+ <=> Enzyme N6-(lipoyl)lysine + NADH + H+ (R07618, EC 1.8.1.4). Catalysed by dihydrolipoyl dehydrogenase: lpd.

Citrate cycle (TCA cycle, Krebs cycle) (module M00009, partly present):
1) Acetyl-CoA + Oxaloacetate <=> Citrate. Reaction R00351 (aarA), as in step 1 of module M00010.
2) Citrate <=> Isocitrate. Reaction R01325 (citB), as in step 2 of module M00010. Then: Reaction R01900 (citB), as in step 2 of module M00010. Alternatively: Reaction R01324 (citB), as in step 2 of module M00010.
3) Isocitrate => 2-Oxoglutarate. Reaction R01899 (icd), as in step 3 of module M00010. Then: Reaction R00268 (icd), as in step 3 of module M00010. Alternatively: Reaction R00267 (icd), as in step 3 of module M00010.
4) 2-Oxoglutarate + Enzyme N6-(lipoyl)lysine => [Dihydrolipoyllysine-residue succinyltransferase] S-succinyldihydrolipoyllysine. Reaction R00621 then R03316 or R01700. No gene is listed for this step.
5) [Dihydrolipoyllysine-residue succinyltransferase] S-succinyldihydrolipoyllysine <=> Succinyl-CoA + Enzyme N6-(dihydrolipoyl)lysine. Reaction R02570. No gene is listed for this step.
6) Enzyme N6-(dihydrolipoyl)lysine <=> Enzyme N6-(lipoyl)lysine. Reaction R07618 (lpd), as in step 4 of module M00307.
7) Succinyl-CoA <=> Succinate. ATP + Succinate + CoA <=> ADP + Orthophosphate + Succinyl-CoA (R00405, EC 6.2.1.5). Catalysed by succinyl-CoA synthetase alpha subunit: sucD (A265_00705); succinyl-CoA synthetase beta subunit: sucC (A265_01662).
8) Succinate <=> Fumarate. Reaction R02164. No gene is listed for this step.
9) Fumarate <=> (S)-Malate. (S)-Malate <=> Fumarate + H2O (R01082, EC 4.2.1.2). Catalysed by fumarate hydratase, class I: fumA (A265_00043).
10) (S)-Malate => Oxaloacetate. Reaction R00342 or R00361. No gene is listed for this step.

Modules complete in this genome:
Citrate cycle, first carbon oxidation, oxaloacetate => 2-oxoglutarate (M00010)
Pyruvate oxidation, pyruvate => acetyl-CoA (M00307)
